# Phytohormone action > strigolactone > biosynthesis > oxidoreductase (LBO)

Organism: Petunia axillaris
Source: MapMan bin assignment (PLAZA 5.0)

Genes assigned to this bin (1):
- Peaxi162Scf00386g00313

Identifier: 11.9.1.5
Parent bin: Phytohormone action > strigolactone > biosynthesis
